XMP biosynthesis via de novo pathway in Arthrobacter glacialis

Class: Purine metabolism. Proteins placed by automatic annotation (unreviewed entries).

Sub-pathway: XMP from IMP
Step 1 of 1: IMP dehydrogenase (EC 1.1.1.205). Genes: guaB (CVS27_05780, A0A2S3ZXT4)
  IMP + NAD(+) + H2O = XMP + NADH + H(+) [RHEA:11708]
